CMP-3-deoxy-D-manno-octulosonate biosynthesis in Nitrincola tapanii

Class: Nucleotide-sugar biosynthesis. Proteins placed by automatic annotation (unreviewed entries).

Sub-pathway: CMP-3-deoxy-D-manno-octulosonate from 3-deoxy-D-manno-octulosonate and CTP
Step 1 of 1: 3-deoxy-manno-octulosonate cytidylyltransferase (EC 2.7.7.38). Genes: kdsB (E1H14_04935, A0A5A9W3Z6)
  3-deoxy-alpha-D-manno-oct-2-ulosonate + CTP = CMP-3-deoxy-beta-D-manno-octulosonate + diphosphate [RHEA:23448]
